A KEGG organism pathway
Organism: Hymenobacter sediminicola (Prokaryotes > Bacteria > Bacteroidota > Hymenobacter)
The steps and any description are KEGG's general ones. This genome's genes are matched to them by orthology.
Only part of this genome's gene assignments is listed here.

Reactions
epsilon-Caprolactone => 6-Hydroxyhexanoic acid. epsilon-Caprolactone + H2O <=> 6-Hydroxyhexanoic acid (R03751, EC 3.1.1.17). Catalysed by gluconolactonase: H4317_18335.

This pathway is Caprolactam degradation - Hymenobacter sediminicola.
KEGG pathway hsk00930
Class: Metabolism > Xenobiotics biodegradation and metabolism
